Organism: Camelina sativa
Source: PlantRegMap
Method: promoter motif matches that lie in conserved elements or pass the FunTFBS conservation filter

Targets with a functional binding site (FunTFBS) (1913):
Csa00427s070, Csa00441s060, Csa00511s010, Csa00518s160, Csa00532s320, Csa00555s080, Csa00566s090, Csa00566s180, Csa00579s050, Csa00615s020, Csa00633s020, Csa00634s020, Csa00666s050, Csa00667s010, Csa00751s030, Csa00751s040, Csa01g001020, Csa01g001040, Csa01g001330, Csa01g001370, Csa01g001690, Csa01g002070, Csa01g002960, Csa01g003140, Csa01g003670,
Csa01g005380, Csa01g005860, Csa01g005870, Csa01g006430, Csa01g007790, Csa01g007800, Csa01g007960, Csa01g008530, Csa01g008560, Csa01g008630, Csa01g009070, Csa01g009360, Csa01g010130, Csa01g010440, Csa01g010560, Csa01g010610, Csa01g010630, Csa01g010640, Csa01g010740, Csa01g011380, Csa01g011460, Csa01g012230, Csa01g012640, Csa01g012650, Csa01g013370,
Csa01g013600, Csa01g014020, Csa01g015640, Csa01g016140, Csa01g016330, Csa01g016420, Csa01g018630, Csa01g018640, Csa01g019150, Csa01g019400, Csa01g019730, Csa01g019920, Csa01g020190, Csa01g020820, Csa01g020830, Csa01g020850, Csa01g021730, Csa01g021870, Csa01g022220, Csa01g022230, Csa01g022290, Csa01g022840, Csa01g023170, Csa01g023640, Csa01g023690,
Csa01g024380, Csa01g024780, Csa01g025130, Csa01g025370, Csa01g025910, Csa01g027920, Csa01g030460, Csa01g030950, Csa01g032400, Csa01g032630, Csa01g032650, Csa01g032980, Csa01g033400, Csa01g034960, Csa01g035120, Csa01g035350, Csa01g035570, Csa01g036360, Csa01g036420, Csa01g038120, Csa01g038160, Csa01g039650, Csa01g039660, Csa01g039890, Csa01g039900,
Csa01g041240, Csa01g041300, Csa01g044160, Csa01g044790, Csa02g001790, Csa02g002470, Csa02g004830, Csa02g005430, Csa02g005450, Csa02g005630, Csa02g007680, Csa02g008120, Csa02g008410, Csa02g011160, Csa02g011170, Csa02g013210, Csa02g017520, Csa02g022920, Csa02g024480, Csa02g024500, Csa02g024560, Csa02g024650, Csa02g026660, Csa02g026820, Csa02g028500,
Csa02g030860, Csa02g030920, Csa02g032220, Csa02g032380, Csa02g032400, Csa02g033440, Csa02g033540, Csa02g037160, Csa02g037210, Csa02g037990, Csa02g039400, Csa02g039420, Csa02g042930, Csa02g044630, Csa02g046520, Csa02g049670, Csa02g049820, Csa02g053320, Csa02g054760, Csa02g055950, Csa02g057310, Csa02g057900, Csa02g058260, Csa02g058340, Csa02g059020,
Csa02g059870, Csa02g059880, Csa02g062690, Csa02g062790, Csa02g062800, Csa02g064100, Csa02g064110, Csa02g064590, Csa02g064960, Csa02g066910, Csa02g066930, Csa02g066960, Csa02g068370, Csa02g069890, Csa02g070280, Csa02g070410, Csa02g070430, Csa02g070810, Csa02g071220, Csa02g071990, Csa02g072080, Csa02g072140, Csa02g072460, Csa02g072840, Csa02g072870,
Csa02g073040, Csa02g073450, Csa02g073460, Csa02g073540, Csa02g074050, Csa02g074150, Csa02g074410, Csa02g074430, Csa02g075490, Csa02g075880, Csa02g075900, Csa02g075970, Csa02g076260, Csa02g076270, Csa02g076520, Csa02g076690, Csa03g002340, Csa03g002790, Csa03g004280, Csa03g005070, Csa03g005160, Csa03g005620, Csa03g006190, Csa03g006380, Csa03g006670,
Csa03g007020, Csa03g007410, Csa03g010090, Csa03g011630, Csa03g012150, Csa03g012210, Csa03g012700, Csa03g013250, Csa03g013260, Csa03g013660, Csa03g014020, Csa03g014880, Csa03g014890, Csa03g015020, Csa03g015060, Csa03g015150, Csa03g015500, Csa03g016740, Csa03g018110, Csa03g018540, Csa03g019010, Csa03g019350, Csa03g019380, Csa03g019840, Csa03g020120,
Csa03g020150, Csa03g020290, Csa03g020840, Csa03g021990, Csa03g022200, Csa03g022350, Csa03g022550, Csa03g023060, Csa03g023580, Csa03g023840, Csa03g023950, Csa03g023960, Csa03g024740, Csa03g024790, Csa03g024870, Csa03g025410, Csa03g025430, Csa03g026690, Csa03g026700, Csa03g027420, Csa03g027680, Csa03g028150, Csa03g028400, Csa03g028700, Csa03g029340,
Csa03g029470, Csa03g030300, Csa03g031030, Csa03g031100, Csa03g031580, Csa03g031730, Csa03g032390, Csa03g032400, Csa03g034160, Csa03g034700, Csa03g034720, Csa03g034940, Csa03g036110, Csa03g036460, Csa03g036470, Csa03g036550, Csa03g037320, Csa03g037330, Csa03g037480, Csa03g046770, Csa03g048600, Csa03g048660, Csa03g051340, Csa03g051350, Csa03g053150,
Csa03g055180, Csa03g055270, Csa03g055810, Csa03g055920, Csa03g055930, Csa03g056130, Csa03g056430, Csa03g056440, Csa03g056530, Csa03g056840, Csa03g058050, Csa03g058960, Csa03g059010, Csa03g059140, Csa03g059170, Csa03g059270, Csa03g059290, Csa03g060720, Csa03g060950, Csa03g061330, Csa03g061520, Csa04g002550, Csa04g003010, Csa04g006360, Csa04g006390,
Csa04g008100, Csa04g008550, Csa04g009450, Csa04g009770, Csa04g011000, Csa04g011020, Csa04g011960, Csa04g013840, Csa04g016060, Csa04g016510, Csa04g016720, Csa04g016800, Csa04g019690, Csa04g020070, Csa04g022450, Csa04g022580, Csa04g024520, Csa04g024570, Csa04g028850, Csa04g030330, Csa04g030530, Csa04g030540, Csa04g030870, Csa04g030920, Csa04g030970,
Csa04g031090, Csa04g031160, Csa04g034430, Csa04g034680, Csa04g035480, Csa04g036650, Csa04g037060, Csa04g037860, Csa04g038430, Csa04g038670, Csa04g038820, Csa04g039420, Csa04g039440, Csa04g039600, Csa04g040250, Csa04g040720, Csa04g040810, Csa04g041380, Csa04g041600, Csa04g041670, Csa04g042140, Csa04g042270, Csa04g042400, Csa04g042640, Csa04g043030,
Csa04g043540, Csa04g043840, Csa04g044600, Csa04g046520, Csa04g047010, Csa04g047260, Csa04g047410, Csa04g047710, Csa04g047720, Csa04g049260, Csa04g050530, Csa04g050570, Csa04g051810, Csa04g052500, Csa04g052760, Csa04g052780, Csa04g053250, Csa04g053630, Csa04g054020, Csa04g054060, Csa04g055010, Csa04g055160, Csa04g055290, Csa04g055990, Csa04g056020,
Csa04g057280, Csa04g057290, Csa04g057420, Csa04g057670, Csa04g059240, Csa04g059360, Csa04g059370, Csa04g061380, Csa04g061620, Csa04g061770, Csa04g062490, Csa04g063390, Csa04g064800, Csa04g064810, Csa04g065060, Csa04g065700, Csa04g065820, Csa04g065980, Csa04g066000, Csa04g066530, Csa04g068100, Csa04g068150, Csa05g001920, Csa05g002300, Csa05g002340,
Csa05g002430, Csa05g003050, Csa05g003200, Csa05g003210, Csa05g003220, Csa05g003830, Csa05g003860, Csa05g003880, Csa05g003930, Csa05g004250, Csa05g005700, Csa05g005860, Csa05g006120, Csa05g006350, Csa05g006630, Csa05g006750, Csa05g007420, Csa05g008700, Csa05g009260, Csa05g009610, Csa05g009620, Csa05g009880, Csa05g011410, Csa05g011790, Csa05g011880,
Csa05g012320, Csa05g012950, Csa05g013550, Csa05g013990, Csa05g014490, Csa05g014690, Csa05g014850, Csa05g015420, Csa05g015480, Csa05g015980, Csa05g015990, Csa05g016250, Csa05g018020, Csa05g018330, Csa05g020250, Csa05g020330, Csa05g020930, Csa05g021100, Csa05g021380, Csa05g021390, Csa05g021470, Csa05g021610, Csa05g022780, Csa05g022860, Csa05g022970,
Csa05g023050, Csa05g023150, Csa05g023200, Csa05g024260, Csa05g026770, Csa05g029480, Csa05g029500, Csa05g029590, Csa05g029600, Csa05g030020, Csa05g032100, Csa05g032110, Csa05g034460, Csa05g034470, Csa05g034530, Csa05g035370, Csa05g035390, Csa05g035470, Csa05g035490, Csa05g035880, Csa05g038370, Csa05g040990, Csa05g041150, Csa05g041940, Csa05g043240,
Csa05g044650, Csa05g059580, Csa05g062160, Csa05g064860, Csa05g067460, Csa05g072160, Csa05g072300, Csa05g076240, Csa05g081380, Csa05g081550, Csa05g081560, Csa05g083140, Csa05g083380, Csa05g084880, Csa05g085020, Csa05g085680, Csa05g088770, Csa05g092090, Csa05g092100, Csa05g092570, Csa05g092780, Csa05g093600, Csa05g093820, Csa05g094040, Csa05g094330,
Csa05g094430, Csa05g094600, Csa05g095570, Csa06g001360, Csa06g001490, Csa06g004540, Csa06g005160, Csa06g006270, Csa06g006350, Csa06g006430, Csa06g006440, Csa06g006650, Csa06g006880, Csa06g009520, Csa06g009680, Csa06g009870, Csa06g012960, Csa06g013030, Csa06g015410, Csa06g016810, Csa06g018470, Csa06g018520, Csa06g019340, Csa06g019450, Csa06g019880,
Csa06g020320, Csa06g021080, Csa06g021550, Csa06g021760, Csa06g023030, Csa06g023960, Csa06g023970, Csa06g024230, Csa06g024960, Csa06g024970, Csa06g025020, Csa06g026010, Csa06g026020, Csa06g026280, Csa06g026600, Csa06g027290, Csa06g027840, Csa06g028140, Csa06g028150, Csa06g028160, Csa06g028310, Csa06g028480, Csa06g028780, Csa06g029090, Csa06g029170,
Csa06g029710, Csa06g030220, Csa06g030440, Csa06g030620, Csa06g030760, Csa06g031150, Csa06g031350, Csa06g031480, Csa06g031540, Csa06g031550, Csa06g033160, Csa06g033220, Csa06g036630, Csa06g036720, Csa06g037470, Csa06g037580, Csa06g038840, Csa06g038920, Csa06g038960, Csa06g040120, Csa06g040860, Csa06g040880, Csa06g040890, Csa06g041650, Csa06g042780,
Csa06g043120, Csa06g043230, Csa06g043240, Csa06g043580, Csa06g043590, Csa06g043680, Csa06g045070, Csa06g046620, Csa06g047780, Csa06g048210, Csa06g048810, Csa06g048990, Csa06g049020, Csa06g049360, Csa06g050020, Csa06g050200, Csa06g050360, Csa06g052390, Csa06g052450, Csa06g052460, Csa06g052760, Csa06g052780, Csa06g053250, Csa06g053420, Csa06g053600,
Csa07g001120, Csa07g001430, Csa07g003330, Csa07g003350, Csa07g003360, Csa07g004150, Csa07g005010, Csa07g005040, Csa07g005180, Csa07g005460, Csa07g006900, Csa07g007420, Csa07g007990, Csa07g008710, Csa07g008870, Csa07g010010, Csa07g010810, Csa07g011190, Csa07g011230, Csa07g011550, Csa07g011820, Csa07g012470, Csa07g012480, Csa07g012530, Csa07g012550,
Csa07g012640, Csa07g013350, Csa07g014960, Csa07g015700, Csa07g015900, Csa07g016630, Csa07g016710, Csa07g017690, Csa07g017830, Csa07g021980, Csa07g022090, Csa07g023520, Csa07g023830, Csa07g027920, Csa07g028050, Csa07g029640, Csa07g031890, Csa07g033250, Csa07g033520, Csa07g033700, Csa07g033830, Csa07g034360, Csa07g034450, Csa07g037300, Csa07g038180,
Csa07g038740, Csa07g038870, Csa07g039770, Csa07g040560, Csa07g040980, Csa07g045700, Csa07g046200, Csa07g046430, Csa07g046530, Csa07g046590, Csa07g046610, Csa07g046800, Csa07g047160, Csa07g047170, Csa07g047320, Csa07g047400, Csa07g047480, Csa07g047550, Csa07g048040, Csa07g049800, Csa07g050320, Csa07g050480, Csa07g050970, Csa07g051470, Csa07g051820,
Csa07g052180, Csa07g052960, Csa07g053120, Csa07g054160, Csa07g054920, Csa07g056620, Csa07g056680, Csa07g057390, Csa07g058420, Csa07g059020, Csa07g059500, Csa07g059900, Csa07g060070, Csa07g060150, Csa07g060660, Csa07g060930, Csa07g060940, Csa07g060980, Csa07g061330, Csa07g062630, Csa07g062640, Csa07g063340, Csa07g063390, Csa07g063690, Csa07g064670,
Csa07g064830, Csa07g065250, Csa07g065280, Csa07g065860, Csa07g066120, Csa08g001020, Csa08g002020, Csa08g004720, Csa08g005250, Csa08g005520, Csa08g005680, Csa08g006320, Csa08g006710, Csa08g006720, Csa08g007950, Csa08g007960, Csa08g007980, Csa08g008400, Csa08g010050, Csa08g010690, Csa08g010810, Csa08g011120, Csa08g011130, Csa08g011600, Csa08g011760,
Csa08g011770, Csa08g013780, Csa08g015600, Csa08g016110, Csa08g017750, Csa08g017780, Csa08g018700, Csa08g018710, Csa08g023150, Csa08g023900, Csa08g024430, Csa08g027980, Csa08g028030, Csa08g028400, Csa08g029970, Csa08g034620, Csa08g043290, Csa08g043320, Csa08g044530, Csa08g044540, Csa08g047030, Csa08g047240, Csa08g049010, Csa08g049530, Csa08g049780,
Csa08g049970, Csa08g050040, Csa08g051900, Csa08g052230, Csa08g052240, Csa08g052500, Csa08g052510, Csa08g052630, Csa08g052770, Csa08g052810, Csa08g053350, Csa08g054020, Csa08g054140, Csa08g054630, Csa08g054820, Csa08g054910, Csa08g055310, Csa08g056430, Csa08g057140, Csa08g058500, Csa08g058510, Csa08g058620, Csa08g058980, Csa08g058990, Csa08g059580,
Csa08g059680, Csa08g060380, Csa08g060500, Csa08g060610, Csa08g061100, Csa08g062300, Csa08g062550, Csa08g062990, Csa08g063070, Csa09g001030, Csa09g002450, Csa09g004490, Csa09g005030, Csa09g005390, Csa09g009130, Csa09g011210, Csa09g011250, Csa09g015980, Csa09g018520, Csa09g019930, Csa09g025250, Csa09g027340, Csa09g028340, Csa09g034590, Csa09g042620,
Csa09g042720, Csa09g044100, Csa09g047770, Csa09g048640, Csa09g048770, Csa09g050060, Csa09g051470, Csa09g051600, Csa09g051940, Csa09g052330, Csa09g052970, Csa09g052990, Csa09g053100, Csa09g053630, Csa09g058040, Csa09g058210, Csa09g059470, Csa09g059480, Csa09g059550, Csa09g059670, Csa09g061150, Csa09g061280, Csa09g061580, Csa09g062090, Csa09g062520,
Csa09g064590, Csa09g065930, Csa09g066110, Csa09g067830, Csa09g068180, Csa09g068380, Csa09g068620, Csa09g068630, Csa09g069860, Csa09g071130, Csa09g071820, Csa09g075270, Csa09g075290, Csa09g075750, Csa09g077150, Csa09g077550, Csa09g077930, Csa09g078070, Csa09g078630, Csa09g078930, Csa09g079350, Csa09g079680, Csa09g079940, Csa09g080680, Csa09g080720,
Csa09g081210, Csa09g082560, Csa09g083900, Csa09g084290, Csa09g084440, Csa09g084830, Csa09g085790, Csa09g086080, Csa09g086110, Csa09g087360, Csa09g087630, Csa09g090080, Csa09g090140, Csa09g090150, Csa09g090400, Csa09g091780, Csa09g092350, Csa09g092670, Csa09g092700, Csa09g092930, Csa09g094490, Csa09g095470, Csa09g095510, Csa09g096090, Csa09g096330,
Csa09g098140, Csa09g098590, Csa09g099030, Csa09g099180, Csa09g099330, Csa09g099420, Csa09g099430, Csa10g001050, Csa10g001180, Csa10g001190, Csa10g001260, Csa10g001560, Csa10g001860, Csa10g002210, Csa10g002440, Csa10g002900, Csa10g004030, Csa10g004350, Csa10g006760, Csa10g006870, Csa10g007250, Csa10g007440, Csa10g008630, Csa10g008700, Csa10g008710,
Csa10g008730, Csa10g008850, Csa10g011380, Csa10g011520, Csa10g011830, Csa10g011910, Csa10g011980, Csa10g012620, Csa10g012840, Csa10g013360, Csa10g014510, Csa10g014620, Csa10g014980, Csa10g015910, Csa10g016330, Csa10g016370, Csa10g016840, Csa10g016850, Csa10g016970, Csa10g018150, Csa10g018610, Csa10g018630, Csa10g018650, Csa10g018730, Csa10g018910,
Csa10g018960, Csa10g019070, Csa10g019480, Csa10g019490, Csa10g019760, Csa10g020590, Csa10g020720, Csa10g021570, Csa10g021620, Csa10g021850, Csa10g021960, Csa10g022240, Csa10g022250, Csa10g022520, Csa10g022540, Csa10g022940, Csa10g024960, Csa10g026610, Csa10g026710, Csa10g026720, Csa10g028080, Csa10g028400, Csa10g028440, Csa10g028930, Csa10g029470,
Csa10g029560, Csa10g029710, Csa10g029720, Csa10g031080, Csa10g031380, Csa10g031570, Csa10g032450, Csa10g033050, Csa10g033060, Csa10g033240, Csa10g036040, Csa10g038580, Csa10g038620, Csa10g042370, Csa10g046750, Csa10g047200, Csa10g047720, Csa10g049890, Csa10g049920, Csa11g001300, Csa11g001310, Csa11g001790, Csa11g002050, Csa11g002710, Csa11g002770,
Csa11g004160, Csa11g005350, Csa11g005410, Csa11g005540, Csa11g005620, Csa11g005690, Csa11g006600, Csa11g006980, Csa11g006990, Csa11g007220, Csa11g009540, Csa11g009570, Csa11g009580, Csa11g009600, Csa11g010290, Csa11g010650, Csa11g011160, Csa11g012240, Csa11g012250, Csa11g012380, Csa11g012680, Csa11g012820, Csa11g012860, Csa11g013550, Csa11g013810,
Csa11g014030, Csa11g014040, Csa11g015380, Csa11g015730, Csa11g015840, Csa11g016010, Csa11g016880, Csa11g017440, Csa11g017450, Csa11g017560, Csa11g017640, Csa11g017990, Csa11g018420, Csa11g018450, Csa11g018720, Csa11g019290, Csa11g019430, Csa11g019750, Csa11g019810, Csa11g019820, Csa11g019840, Csa11g019970, Csa11g020360, Csa11g020370, Csa11g020400,
Csa11g020690, Csa11g020770, Csa11g020790, Csa11g022730, Csa11g022750, Csa11g022950, Csa11g023720, Csa11g023730, Csa11g024510, Csa11g024640, Csa11g024860, Csa11g025710, Csa11g026390, Csa11g028210, Csa11g029740, Csa11g029850, Csa11g029950, Csa11g029960, Csa11g030300, Csa11g030680, Csa11g030690, Csa11g031360, Csa11g032620, Csa11g033650, Csa11g034140,
Csa11g035390, Csa11g035430, Csa11g036990, Csa11g040100, Csa11g041260, Csa11g041430, Csa11g041780, Csa11g043240, Csa11g055860, Csa11g057640, Csa11g059260, Csa11g059930, Csa11g061330, Csa11g062740, Csa11g062820, Csa11g063930, Csa11g064080, Csa11g064850, Csa11g065980, Csa11g066120, Csa11g066530, Csa11g066790, Csa11g066870, Csa11g068310, Csa11g069800,
Csa11g071080, Csa11g071430, Csa11g071840, Csa11g072000, Csa11g072280, Csa11g075930, Csa11g077080, Csa11g082480, Csa11g082610, Csa11g083860, Csa11g083900, Csa11g085540, Csa11g086180, Csa11g087340, Csa11g088580, Csa11g088990, Csa11g089500, Csa11g089650, Csa11g089860, Csa11g090790, Csa11g091030, Csa11g091980, Csa11g092180, Csa11g092190, Csa11g093070,
Csa11g093090, Csa11g093460, Csa11g097200, Csa11g098700, Csa11g098870, Csa11g099020, Csa11g099060, Csa11g100300, Csa11g100410, Csa11g100500, Csa11g100510, Csa11g101260, Csa11g101290, Csa11g101410, Csa11g102290, Csa11g102370, Csa11g102600, Csa11g102770, Csa11g103450, Csa11g104310, Csa11g104470, Csa11g104840, Csa12g001230, Csa12g001420, Csa12g001640,
Csa12g001870, Csa12g001950, Csa12g002210, Csa12g002460, Csa12g002530, Csa12g003120, Csa12g003470, Csa12g003770, Csa12g003900, Csa12g004420, Csa12g004760, Csa12g005060, Csa12g005070, Csa12g006190, Csa12g006320, Csa12g007580, Csa12g008380, Csa12g008520, Csa12g008720, Csa12g010280, Csa12g012980, Csa12g013420, Csa12g014110, Csa12g015990, Csa12g016210,
Csa12g016470, Csa12g016600, Csa12g016640, Csa12g016720, Csa12g017390, Csa12g017540, Csa12g017930, Csa12g018000, Csa12g018030, Csa12g018050, Csa12g020340, Csa12g020570, Csa12g022540, Csa12g022890, Csa12g023330, Csa12g023570, Csa12g024970, Csa12g025290, Csa12g025460, Csa12g026010, Csa12g026150, Csa12g026400, Csa12g027940, Csa12g028200, Csa12g029450,
Csa12g029880, Csa12g029950, Csa12g029970, Csa12g030720, Csa12g032040, Csa12g032300, Csa12g033990, Csa12g034330, Csa12g034340, Csa12g034350, Csa12g036100, Csa12g036760, Csa12g037190, Csa12g038790, Csa12g038870, Csa12g038880, Csa12g038910, Csa12g038930, Csa12g045470, Csa12g048230, Csa12g048350, Csa12g049690, Csa12g051690, Csa12g051950, Csa12g053130,
Csa12g053250, Csa12g055390, Csa12g057050, Csa12g057350, Csa12g061730, Csa12g062940, Csa12g065850, Csa12g070920, Csa12g071040, Csa12g072120, Csa12g077520, Csa12g077640, Csa12g079370, Csa12g079440, Csa12g081190, Csa12g081260, Csa12g081290, Csa12g081300, Csa12g082100, Csa12g083730, Csa12g086610, Csa13g002290, Csa13g002440, Csa13g002650, Csa13g002760,
Csa13g003030, Csa13g003670, Csa13g006080, Csa13g006170, Csa13g006380, Csa13g007170, Csa13g007470, Csa13g007660, Csa13g007860, Csa13g008000, Csa13g008010, Csa13g008580, Csa13g009750, Csa13g010370, Csa13g010510, Csa13g010520, Csa13g010530, Csa13g010660, Csa13g011030, Csa13g011520, Csa13g011960, Csa13g012150, Csa13g014320, Csa13g015990, Csa13g016280,
Csa13g018290, Csa13g018700, Csa13g018820, Csa13g019030, Csa13g020050, Csa13g021190, Csa13g022500, Csa13g022860, Csa13g022930, Csa13g025070, Csa13g025080, Csa13g025150, Csa13g025640, Csa13g027380, Csa13g027830, Csa13g029080, Csa13g029140, Csa13g030340, Csa13g030350, Csa13g034070, Csa13g034530, Csa13g034700, Csa13g035070, Csa13g036170, Csa13g036210,
Csa13g041540, Csa13g041800, Csa13g041810, Csa13g041970, Csa13g043460, Csa13g047330, Csa13g048190, Csa13g048220, Csa13g048480, Csa13g050170, Csa13g050770, Csa13g052380, Csa13g052400, Csa13g052730, Csa13g053410, Csa13g053440, Csa13g055430, Csa13g055440, Csa13g055600, Csa13g056400, Csa13g057410, Csa13g057470, Csa14g001230, Csa14g002020, Csa14g004360,
Csa14g004420, Csa14g004980, Csa14g004990, Csa14g005230, Csa14g005830, Csa14g006100, Csa14g006300, Csa14g006550, Csa14g006880, Csa14g007250, Csa14g007650, Csa14g008740, Csa14g010010, Csa14g010210, Csa14g011130, Csa14g011820, Csa14g011910, Csa14g011990, Csa14g012040, Csa14g012070, Csa14g012080, Csa14g013960, Csa14g014260, Csa14g014630, Csa14g014740,
Csa14g014750, Csa14g016260, Csa14g017320, Csa14g018120, Csa14g018290, Csa14g018580, Csa14g018680, Csa14g018710, Csa14g018790, Csa14g020530, Csa14g020660, Csa14g020900, Csa14g020910, Csa14g022210, Csa14g023350, Csa14g024580, Csa14g025380, Csa14g025840, Csa14g026080, Csa14g026220, Csa14g026510, Csa14g026830, Csa14g026840, Csa14g026860, Csa14g027170,
Csa14g027550, Csa14g028090, Csa14g030970, Csa14g031280, Csa14g032150, Csa14g032590, Csa14g032720, Csa14g035360, Csa14g036570, Csa14g038200, Csa14g038280, Csa14g038770, Csa14g039090, Csa14g039270, Csa14g039280, Csa14g039510, Csa14g041740, Csa14g041750, Csa14g042060, Csa14g042110, Csa14g042990, Csa14g043180, Csa14g043820, Csa14g043830, Csa14g043970,
Csa14g045480, Csa14g046650, Csa14g046900, Csa14g048660, Csa14g049260, Csa14g051520, Csa14g051870, Csa14g055520, Csa14g055880, Csa14g058850, Csa14g059230, Csa14g059410, Csa14g060250, Csa14g060400, Csa14g060500, Csa14g060520, Csa14g060530, Csa14g063320, Csa14g064660, Csa15g001960, Csa15g003040, Csa15g003070, Csa15g003440, Csa15g003750, Csa15g005000,
Csa15g005280, Csa15g005290, Csa15g005390, Csa15g005600, Csa15g005880, Csa15g006310, Csa15g008620, Csa15g009270, Csa15g009310, Csa15g009410, Csa15g009730, Csa15g009820, Csa15g009900, Csa15g009970, Csa15g010770, Csa15g011120, Csa15g012870, Csa15g014740, Csa15g015130, Csa15g015210, Csa15g015710, Csa15g016150, Csa15g016850, Csa15g017470, Csa15g017650,
Csa15g018580, Csa15g020010, Csa15g020730, Csa15g021160, Csa15g023260, Csa15g023330, Csa15g023640, Csa15g023810, Csa15g023830, Csa15g024380, Csa15g024400, Csa15g024440, Csa15g024460, Csa15g024480, Csa15g024990, Csa15g026450, Csa15g026540, Csa15g026550, Csa15g026930, Csa15g026940, Csa15g027180, Csa15g027730, Csa15g027740, Csa15g027920, Csa15g029260,
Csa15g030870, Csa15g031660, Csa15g032410, Csa15g034730, Csa15g038100, Csa15g039320, Csa15g044530, Csa15g046820, Csa15g046920, Csa15g047020, Csa15g049950, Csa15g052810, Csa15g053010, Csa15g054220, Csa15g056900, Csa15g058500, Csa15g061990, Csa15g063200, Csa15g064460, Csa15g064490, Csa15g069960, Csa15g071380, Csa15g074230, Csa15g074340, Csa15g076190,
Csa15g076660, Csa15g078070, Csa15g079430, Csa15g081250, Csa15g084500, Csa15g085650, Csa15g085740, Csa16g001360, Csa16g002010, Csa16g002150, Csa16g002470, Csa16g002800, Csa16g002850, Csa16g003020, Csa16g003760, Csa16g004010, Csa16g004370, Csa16g005700, Csa16g005880, Csa16g006960, Csa16g007200, Csa16g007310, Csa16g008040, Csa16g008790, Csa16g008970,
Csa16g009120, Csa16g009710, Csa16g009890, Csa16g012340, Csa16g012790, Csa16g014310, Csa16g014330, Csa16g014880, Csa16g015710, Csa16g016000, Csa16g016150, Csa16g016260, Csa16g016460, Csa16g016790, Csa16g017680, Csa16g017710, Csa16g020330, Csa16g022790, Csa16g022840, Csa16g024150, Csa16g027980, Csa16g028550, Csa16g030630, Csa16g030670, Csa16g034250,
Csa16g034460, Csa16g034950, Csa16g035270, Csa16g036080, Csa16g036280, Csa16g038580, Csa16g038900, Csa16g039000, Csa16g039060, Csa16g039230, Csa16g039860, Csa16g040080, Csa16g040510, Csa16g040940, Csa16g041360, Csa16g042290, Csa16g042740, Csa16g042750, Csa16g043180, Csa16g043490, Csa16g043500, Csa16g043730, Csa16g043740, Csa16g043870, Csa16g044450,
Csa16g046530, Csa16g046600, Csa16g046610, Csa16g047230, Csa16g048130, Csa16g048770, Csa16g049130, Csa16g050710, Csa16g050790, Csa16g051030, Csa16g051180, Csa16g051270, Csa16g051540, Csa16g051550, Csa16g052010, Csa16g052390, Csa16g052740, Csa16g052810, Csa16g053240, Csa16g055040, Csa16g055390, Csa16g055870, Csa16g056380, Csa16g057360, Csa17g002390,
Csa17g005550, Csa17g005690, Csa17g005700, Csa17g006810, Csa17g006970, Csa17g007850, Csa17g009820, Csa17g010150, Csa17g010160, Csa17g010290, Csa17g010560, Csa17g011010, Csa17g011030, Csa17g012200, Csa17g012650, Csa17g012820, Csa17g013200, Csa17g013860, Csa17g014190, Csa17g014200, Csa17g014240, Csa17g015240, Csa17g015250, Csa17g015300, Csa17g015490,
Csa17g016510, Csa17g016710, Csa17g017160, Csa17g017210, Csa17g019670, Csa17g020210, Csa17g021010, Csa17g021170, Csa17g021430, Csa17g021980, Csa17g022310, Csa17g022320, Csa17g022400, Csa17g022760, Csa17g024150, Csa17g024480, Csa17g024820, Csa17g025030, Csa17g025550, Csa17g025810, Csa17g025890, Csa17g025900, Csa17g025910, Csa17g026230, Csa17g026770,
Csa17g026810, Csa17g028910, Csa17g030970, Csa17g031090, Csa17g033830, Csa17g034690, Csa17g034850, Csa17g036070, Csa17g036190, Csa17g037390, Csa17g039340, Csa17g041990, Csa17g042800, Csa17g047370, Csa17g048860, Csa17g050020, Csa17g051540, Csa17g051550, Csa17g054300, Csa17g055500, Csa17g058160, Csa17g059640, Csa17g064670, Csa17g065960, Csa17g069250,
Csa17g069320, Csa17g071150, Csa17g080620, Csa17g081000, Csa17g081040, Csa17g083280, Csa17g083390, Csa17g083430, Csa17g084460, Csa17g085660, Csa17g088520, Csa17g088700, Csa17g089830, Csa17g090150, Csa17g090440, Csa17g092110, Csa17g092220, Csa17g092310, Csa17g092960, Csa17g094050, Csa17g094240, Csa17g094760, Csa17g095120, Csa17g095700, Csa17g095910,
Csa17g097060, Csa17g098680, Csa17g099360, Csa18g002070, Csa18g002610, Csa18g002630, Csa18g003410, Csa18g003670, Csa18g003780, Csa18g003850, Csa18g003900, Csa18g005200, Csa18g005450, Csa18g005600, Csa18g008200, Csa18g008420, Csa18g008430, Csa18g008700, Csa18g009140, Csa18g009770, Csa18g010080, Csa18g010760, Csa18g010920, Csa18g012660, Csa18g014940,
Csa18g018600, Csa18g020350, Csa18g021140, Csa18g021920, Csa18g021940, Csa18g022450, Csa18g023080, Csa18g023440, Csa18g023760, Csa18g024070, Csa18g024640, Csa18g026840, Csa18g027240, Csa18g028820, Csa18g028890, Csa18g029360, Csa18g031370, Csa18g031380, Csa18g031640, Csa18g031650, Csa18g031760, Csa18g031900, Csa18g032560, Csa18g033770, Csa18g034350,
Csa18g034490, Csa18g034640, Csa18g034730, Csa18g034850, Csa18g037000, Csa18g037080, Csa18g037090, Csa18g037250, Csa18g038110, Csa18g038660, Csa18g038840, Csa18g038860, Csa18g038940, Csa18g039000, Csa18g039360, Csa18g039960, Csa18g040370, Csa18g040760, Csa18g040780, Csa18g041910, Csa18g042330, Csa18g042400, Csa19g001190, Csa19g003270, Csa19g003430,
Csa19g004960, Csa19g005110, Csa19g006150, Csa19g007080, Csa19g007990, Csa19g011130, Csa19g011210, Csa19g011320, Csa19g011330, Csa19g011340, Csa19g011650, Csa19g011870, Csa19g012200, Csa19g012790, Csa19g013030, Csa19g013040, Csa19g013240, Csa19g013720, Csa19g015250, Csa19g016220, Csa19g016310, Csa19g016510, Csa19g017110, Csa19g018530, Csa19g018740,
Csa19g020900, Csa19g020910, Csa19g021470, Csa19g021700, Csa19g022830, Csa19g022840, Csa19g023600, Csa19g023980, Csa19g024070, Csa19g024740, Csa19g025010, Csa19g025260, Csa19g025290, Csa19g025320, Csa19g025500, Csa19g026310, Csa19g026330, Csa19g026720, Csa19g026730, Csa19g026750, Csa19g028160, Csa19g028510, Csa19g029320, Csa19g029780, Csa19g031360,
Csa19g031920, Csa19g032040, Csa19g033570, Csa19g036180, Csa19g037860, Csa19g039780, Csa19g040100, Csa19g040260, Csa19g040650, Csa19g043370, Csa19g043500, Csa19g046060, Csa19g046480, Csa19g046490, Csa19g047670, Csa19g050630, Csa19g050790, Csa19g052260, Csa19g053640, Csa19g053760, Csa19g053770, Csa19g054080, Csa19g054380, Csa19g056330, Csa19g058330,
Csa20g001050, Csa20g001780, Csa20g002240, Csa20g002330, Csa20g003180, Csa20g005250, Csa20g005330, Csa20g005350, Csa20g005550, Csa20g005760, Csa20g006760, Csa20g006900, Csa20g006920, Csa20g008190, Csa20g008240, Csa20g008680, Csa20g008910, Csa20g009170, Csa20g009550, Csa20g009810, Csa20g010080, Csa20g012340, Csa20g012930, Csa20g013060, Csa20g015380,
Csa20g015470, Csa20g015650, Csa20g015730, Csa20g015880, Csa20g016110, Csa20g017060, Csa20g018120, Csa20g018170, Csa20g018660, Csa20g018760, Csa20g020430, Csa20g021140, Csa20g021630, Csa20g023420, Csa20g023610, Csa20g024220, Csa20g024440, Csa20g028410, Csa20g028710, Csa20g028720, Csa20g031810, Csa20g032060, Csa20g033130, Csa20g035890, Csa20g035910,
Csa20g038180, Csa20g038190, Csa20g038290, Csa20g038560, Csa20g038630, Csa20g039630, Csa20g040820, Csa20g041290, Csa20g043780, Csa20g048830, Csa20g050420, Csa20g052870, Csa20g055760, Csa20g055770, Csa20g056000, Csa20g056090, Csa20g057450, Csa20g057540, Csa20g060900, Csa20g063060, Csa20g067100, Csa20g071300, Csa20g072140, Csa20g073310, Csa20g075980,
Csa20g076150, Csa20g077330, Csa20g077740, Csa20g078090, Csa20g078140, Csa20g081170, Csa20g081470, Csa20g081640, Csa20g081760, Csa20g082250, EC1.4, ICK1, KDR

Regulon: Csa16g034710 targets
